Organism: Thermocrinis ruber. Proteins placed by automatic annotation (unreviewed entries).

Sub-pathway: L-methionine from S-methyl-5-thio-alpha-D-ribose 1-phosphate
Step 1 of 6: S-methyl-5-thioribose-1-phosphate isomerase (EC 5.3.1.23). Genes: mtnA (THERU_04090, W0DBT7)
  5-(methylsulfanyl)-alpha-D-ribose 1-phosphate = 5-(methylsulfanyl)-D-ribulose 1-phosphate [RHEA:19989]

Pathway: L-methionine biosynthesis via salvage pathway (amino-acid biosynthesis) in Thermocrinis ruber.
